Membrane Lipid Metabolism in Psychromonas ingrahamii 37
Subsystem of EMBL GEMs Psychromonas ingrahamii 37, a genome-scale metabolic model of Psychromonas ingrahamii 37. It holds 56 reactions and 19 genes.
The model file names no subsystems; reactions are grouped by the subsystem or pathway that their identifiers have in BiGG, VMH, KEGG or MetaCyc, so a group may be only a fragment of its pathway.

1. Acyl-CoA dehydrogenase (butanoyl-CoA) (ACOAD1f), EC 1.3.99.3
   Butanoyl-CoA + FAD <=> Crotonoyl-CoA + FADH2  (cytosol)
   Genes: WP_011770879.1

2. 3-hydroxyacyl-CoA dehydratase (3-hydroxybutanoyl-CoA) (ECOAH1), EC 4.2.1.55
   (S)-3-Hydroxybutanoyl-CoA <=> Crotonoyl-CoA + H2O  (cytosol)
   Genes: WP_011769603.1 or WP_011770880.1

3. Acyl-CoA dehydrogenase (hexanoyl-CoA) (ACOAD2f), EC 1.3.99.3
   FAD + Hexanoyl-CoA (n-C6:0CoA) <=> FADH2 + Trans-Hex-2-enoyl-CoA  (cytosol)
   Genes: WP_011770879.1

4. 3-hydroxyacyl-CoA dehydratase (3-hydroxyhexanoyl-CoA) (ECOAH2), EC 4.2.1.74
   (S)-3-Hydroxyhexanoyl-CoA <=> H2O + Trans-Hex-2-enoyl-CoA  (cytosol)
   Genes: WP_011769603.1 or WP_011770880.1

5. Acyl-CoA dehydrogenase (octanoyl-CoA) (ACOAD3f), EC 1.3.99.3
   FAD + Octanoyl-CoA (n-C8:0CoA) <=> FADH2 + Trans-Oct-2-enoyl-CoA  (cytosol)
   Genes: WP_011770879.1

6. 3-hydroxyacyl-CoA dehydratase (3-hydroxyoctanoyl-CoA) (ECOAH3), EC 4.2.1.74
   (S)-3-Hydroxyoctanoyl-CoA <=> H2O + Trans-Oct-2-enoyl-CoA  (cytosol)
   Genes: WP_011769603.1 or WP_011770880.1

7. Acyl-CoA dehydrogenase (dodecanoyl-CoA) (ACOAD5f), EC 1.3.99.3
   Dodecanoyl-CoA (n-C12:0CoA) + FAD => Trans-Dodec-2-enoyl-CoA + FADH2  (cytosol)
   Genes: WP_011770879.1

8. 3-hydroxyacyl-CoA dehydratase (3-hydroxydodecanoyl-CoA) (ECOAH5), EC 4.2.1.74
   (S)-3-Hydroxydodecanoyl-CoA <=> Trans-Dodec-2-enoyl-CoA + H2O  (cytosol)
   Genes: WP_011769603.1 or WP_011770880.1

9. Acyl-CoA dehydrogenase (tetradecanoyl-CoA) (ACOAD6f), EC 1.3.99.3
   FAD + Tetradecanoyl-CoA (n-C14:0CoA) <=> FADH2 + Trans-Tetradec-2-enoyl-CoA  (cytosol)
   Genes: WP_011770879.1

10. 3-cis-2-trans-enoyl-CoA isomerase (CTECOAI6), EC 5.3.3.8
   Tetradecenoyl-CoA (n-C14:1CoA) <=> Trans-Tetradec-2-enoyl-CoA  (cytosol)
   Genes: WP_011769603.1

11. 3-hydroxyacyl-CoA dehydratase (3-hydroxytetradecanoyl-CoA) (ECOAH6), EC 4.2.1.74
   (S)-3-Hydroxytetradecanoyl-CoA <=> H2O + Trans-Tetradec-2-enoyl-CoA  (cytosol)
   Genes: WP_011769603.1 or WP_011770880.1

12. Acyl-CoA dehydrogenase (octadecanoyl-CoA) (ACOAD8f)
   FAD + Stearoyl-CoA (n-C18:0CoA) <=> FADH2 + Trans-Octadec-2-enoyl-CoA  (cytosol)
   Genes: WP_011770879.1

13. 3-cis-2-trans-enoyl-CoA isomerase (CTECOAI8), EC 5.3.3.8
   Octadecenoyl-CoA (n-C18:1CoA) <=> Trans-Octadec-2-enoyl-CoA  (cytosol)
   Genes: WP_011769603.1

14. 3-hydroxyacyl-CoA dehydratase (3-hydroxyoctadecanoyl-CoA) (ECOAH8), EC 4.2.1.134
   (S)-3-Hydroxyoctadecanoyl-CoA <=> H2O + Trans-Octadec-2-enoyl-CoA  (cytosol)
   Genes: WP_011769603.1 or WP_011770880.1

15. 3-cis-2-trans-enoyl-CoA isomerase (CTECOAI7), EC 5.3.3.8
   Hexadecenoyl-CoA (n-C16:1CoA) <=> Trans-Hexadec-2-enoyl-CoA  (cytosol)
   Genes: WP_011769603.1

16. Acyl-CoA dehydrogenase (hexadecanoyl-CoA) (ACOAD7f), EC 1.3.99.3
   FAD + Palmitoyl-CoA (n-C16:0CoA) <=> FADH2 + Trans-Hexadec-2-enoyl-CoA  (cytosol)
   Genes: WP_011770879.1

17. 3-hydroxyacyl-CoA dehydratase (3-hydroxyhexadecanoyl-CoA) (ECOAH7), EC 4.2.1.74
   (S)-3-Hydroxyhexadecanoyl-CoA <=> H2O + Trans-Hexadec-2-enoyl-CoA  (cytosol)
   Genes: WP_011769603.1 or WP_011770880.1

18. Acetyl-CoA C-acetyltransferase (ACACT1r), EC 2.3.1.9
   2 Acetyl-CoA <=> Acetoacetyl-CoA + CoA  (cytosol)
   Genes: WP_011769071.1 or WP_041766498.1 or WP_041767246.1

19. 3-hydroxyacyl-CoA dehydrogenase (acetoacetyl-CoA) (HACD1), EC 1.1.1.35
   Acetoacetyl-CoA + H+ + NADH <=> (S)-3-Hydroxybutanoyl-CoA + NAD+  (cytosol)
   Genes: WP_011770880.1

20. 3-hydroxyacyl-CoA dehydrogenase (acetoacetyl-CoA) (HACD1i), EC 1.1.1.35
   (S)-3-Hydroxybutanoyl-CoA + NAD+ => Acetoacetyl-CoA + H+ + NADH  (cytosol)
   Genes: WP_011770880.1

21. 3-ketoacyl-CoA thiolase (KAT1), EC 2.3.1.9
   Acetoacetyl-CoA + CoA => 2 Acetyl-CoA  (cytosol)
   Genes: WP_041766498.1

22. Acetyl-CoA C-acyltransferase (butanoyl-CoA) (r) (ACACT2r), EC 2.3.1.9
   Acetyl-CoA + Butanoyl-CoA <=> 3-Oxohexanoyl-CoA + CoA  (cytosol)
   Genes: WP_041766498.1 or WP_041767246.1

23. 3-hydroxyacyl-CoA dehydrogenase (3-oxohexanoyl-CoA) (HACD2), EC 1.1.1.35
   3-Oxohexanoyl-CoA + H+ + NADH <=> (S)-3-Hydroxyhexanoyl-CoA + NAD+  (cytosol)
   Genes: WP_011770880.1

24. 3-hydroxyacyl-CoA dehydrogenase (3-oxohexanoyl-CoA) (HACD2i), EC 1.1.1.35
   (S)-3-Hydroxyhexanoyl-CoA + NAD+ => 3-Oxohexanoyl-CoA + H+ + NADH  (cytosol)
   Genes: WP_011770880.1

25. Acetyl-CoA C-acyltransferase (hexanoyl-CoA) (r) (ACACT3r), EC 2.3.1.9
   Acetyl-CoA + Hexanoyl-CoA (n-C6:0CoA) <=> 3-Oxooctanoyl-CoA + CoA  (cytosol)
   Genes: WP_041766498.1 or WP_041767246.1

26. 3-hydroxyacyl-CoA dehydrogenase (3-oxooctanoyl-CoA) (HACD3), EC 1.1.1.35
   3-Oxooctanoyl-CoA + H+ + NADH <=> (S)-3-Hydroxyoctanoyl-CoA + NAD+  (cytosol)
   Genes: WP_011770880.1

27. 3-hydroxyacyl-CoA dehydrogenase (3-oxooctanoyl-CoA) (HACD3i), EC 1.1.1.35
   (S)-3-Hydroxyoctanoyl-CoA + NAD+ => 3-Oxooctanoyl-CoA + H+ + NADH  (cytosol)
   Genes: WP_011770880.1

28. Acetyl-CoA C-acyltransferase (octanoyl-CoA) (r) (ACACT4r), EC 2.3.1.9
   Acetyl-CoA + Octanoyl-CoA (n-C8:0CoA) <=> 3-Oxodecanoyl-CoA + CoA  (cytosol)
   Genes: WP_041766498.1 or WP_041767246.1

29. 3-hydroxyacyl-CoA dehydrogenase (3-oxodecanoyl-CoA) (HACD4), EC 1.1.1.35
   3-Oxodecanoyl-CoA + H+ + NADH <=> (S)-3-Hydroxydecanoyl-CoA + NAD+  (cytosol)
   Genes: WP_011770880.1

30. 3-hydroxyacyl-CoA dehydratase (3-hydroxydecanoyl-CoA) (ECOAH4), EC 4.2.1.74
   (S)-3-Hydroxydecanoyl-CoA <=> Trans-Dec-2-enoyl-CoA + H2O  (cytosol)
   Genes: WP_011769603.1 or WP_011770880.1

31. Acyl-CoA dehydrogenase (decanoyl-CoA) (ACOAD4f), EC 1.3.99.3
   Decanoyl-CoA (n-C10:0CoA) + FAD <=> Trans-Dec-2-enoyl-CoA + FADH2  (cytosol)
   Genes: WP_011770879.1

32. 3-hydroxyacyl-CoA dehydrogenase (3-oxodecanoyl-CoA) (HACD4i), EC 1.1.1.35
   (S)-3-Hydroxydecanoyl-CoA + NAD+ => 3-Oxodecanoyl-CoA + H+ + NADH  (cytosol)
   Genes: WP_011770880.1

33. Acetyl-CoA C-acyltransferase (dodecanoyl-CoA) (r) (ACACT6r), EC 2.3.1.9
   Acetyl-CoA + Dodecanoyl-CoA (n-C12:0CoA) <=> 3-Oxotetradecanoyl-CoA + CoA  (cytosol)
   Genes: WP_041766498.1 or WP_041767246.1

34. 3-hydroxyacyl-CoA dehydrogenase (3-oxotetradecanoyl-CoA) (HACD6), EC 1.1.1.35
   3-Oxotetradecanoyl-CoA + H+ + NADH <=> (S)-3-Hydroxytetradecanoyl-CoA + NAD+  (cytosol)
   Genes: WP_011770880.1

35. 3-hydroxyacyl-CoA dehydrogenase (3-oxotetradecanoyl-CoA) (HACD6i), EC 1.1.1.35
   (S)-3-Hydroxytetradecanoyl-CoA + NAD+ => 3-Oxotetradecanoyl-CoA + H+ + NADH  (cytosol)
   Genes: WP_011770880.1

36. Acetyl-CoA C-acyltransferase (tetradecanoyl-CoA) (r) (ACACT7r), EC 2.3.1.9
   Acetyl-CoA + Tetradecanoyl-CoA (n-C14:0CoA) <=> 3-Oxohexadecanoyl-CoA + CoA  (cytosol)
   Genes: WP_041766498.1 or WP_041767246.1

37. 3-hydroxyacyl-CoA dehydrogenase (3-oxohexadecanoyl-CoA) (HACD7), EC 1.1.1.35
   3-Oxohexadecanoyl-CoA + H+ + NADH <=> (S)-3-Hydroxyhexadecanoyl-CoA + NAD+  (cytosol)
   Genes: WP_011770880.1

38. 3-hydroxyacyl-CoA dehydrogenase (3-oxohexadecanoyl-CoA) (HACD7i), EC 1.1.1.35
   (S)-3-Hydroxyhexadecanoyl-CoA + NAD+ => 3-Oxohexadecanoyl-CoA + H+ + NADH  (cytosol)
   Genes: WP_011770880.1

39. Acetyl-CoA acyltransferase (hexadecanoyl-CoA), (r) (ACACT8r)
   3-Oxooctadecanoyl-CoA + CoA <=> Acetyl-CoA + Palmitoyl-CoA (n-C16:0CoA)  (cytosol)
   Genes: WP_041766498.1 or WP_041767246.1

40. Acetyl-CoA carboxylase (ACCOAC), EC 6.4.1.2
   Acetyl-CoA + ATP + Bicarbonate => ADP + H+ + Malonyl-CoA + Phosphate  (cytosol)

41. Malonyl-CoA-ACP transacylase (MCOATA), EC 2.3.1.86
   Acyl carrier protein + Malonyl-CoA <=> CoA + Malonyl-[acyl-carrier protein]  (cytosol)
   Genes: WP_011769490.1 or WP_011771885.1 or (WP_011769490.1 and WP_011769492.1)

42. Fatty acid biosynthesis (n-C16:1) (C161SN)
   Acetoacetyl-ACP + 19 H+ + 6 Malonyl-[acyl-carrier protein] + 13 NADPH => 6 Acyl carrier protein + 6 CO2 + 7 H2O + Cis-hexadec-9-enoyl-[acyl-carrier protein] (n-C16:1) + 13 NADP+  (cytosol)

43. Acetyl-CoA ACP transacylase (ACOATA), EC 2.3.1.86
   Acyl carrier protein + Acetyl-CoA <=> Acetyl-ACP + CoA  (cytosol)
   Genes: WP_011769489.1 or WP_011770320.1 or (WP_011769489.1 and WP_011769492.1)

44. Beta-ketoacyl-ACP synthase (KAS14), EC 2.3.1.86
   Acetyl-ACP + H+ + Malonyl-[acyl-carrier protein] => Acyl carrier protein + Acetoacetyl-ACP + CO2  (cytosol)
   Genes: WP_011769493.1 or WP_011770320.1

45. Phosphatidic acid synthase (Ecoli) (PASYN_EC)
   Glycerol 3-phosphate + 0.14 Cis-hexadec-9-enoyl-[acyl-carrier protein] (n-C16:1) + 0.04 Myristoyl-ACP (n-C14:0ACP) + Cis-octadec-11-enoyl-[acyl-carrier protein] (n-C18:1) + 0.72 Palmitoyl-ACP (n-C16:0ACP) + 0.1 Cis-tetradec-7-enoyl-[acyl-carrier protein] (n-C14:1) => 2 Acyl carrier protein + 0.02 Phosphatidate (E.coli)  (cytosol)
   Genes: WP_011768621.1 and WP_011769268.1

46. CDP-Diacylglycerol synthetase (Ecoli) (DASYN_EC)
   CTP + H+ + 0.02 Phosphatidate (E.coli) <=> Diphosphate + 0.02 CDPdiacylglycerol (E coli)  (cytosol)
   Genes: WP_011771227.1

47. Phosphatidylserine syntase (Ecoli) (PSSA_EC)
   L-Serine + 0.02 CDPdiacylglycerol (E coli) <=> CMP + H+ + 0.02 Phosphatidylserine (Ecoli)  (cytosol)
   Genes: WP_011770303.1

48. Phosphatidylserine decarboxylase (Ecoli) (PSD_EC), EC 4.1.1.65
   H+ + 0.02 Phosphatidylserine (Ecoli) => CO2 + 0.02 Phosphatidylethanolamine (ecoli)  (cytosol)

49. Beta-ketoacyl-ACP synthase (2) (KAS15), EC 2.3.1.180
   Acetyl-CoA + H+ + Malonyl-[acyl-carrier protein] => Acetoacetyl-ACP + CO2 + CoA  (cytosol)
   Genes: WP_011769489.1

50. 3-hydroxy-myristoyl-ACP synthesis (KAS16)
   Dodecanoyl-ACP (n-C12:0ACP) + 2 H+ + Malonyl-[acyl-carrier protein] + NADPH => (R)-3-Hydroxytetradecanoyl-[acyl-carrier protein] + Acyl carrier protein + CO2 + NADP+  (cytosol)
   Genes: (WP_011769491.1 and WP_011769493.1) or (WP_011769491.1 and WP_011770320.1)

51. Malonyl-ACP decarboxylase (MACPD), EC 4.1.1.87
   H+ + Malonyl-[acyl-carrier protein] => Acetyl-ACP + CO2  (cytosol)
   Genes: WP_011770320.1 or (WP_011771887.1 and WP_011771888.1)

52. Acetyl-CoA C-acyltransferase (decanoyl-CoA) (r) (ACACT5r), EC 2.3.1.9
   3-Oxododecanoyl-CoA + CoA => Acetyl-CoA + Decanoyl-CoA (n-C10:0CoA)  (cytosol)
   Genes: WP_041766498.1 or WP_041767246.1

53. 3-hydroxyacyl-CoA dehydrogenase (3-oxododecanoyl-CoA) (HACD5), EC 1.1.1.35
   3-Oxododecanoyl-CoA + H+ + NADH <=> (S)-3-Hydroxydodecanoyl-CoA + NAD+  (cytosol)
   Genes: WP_011770880.1

54. 3-hydroxyacyl-CoA dehydrogenase (3-oxododecanoyl-CoA) (HACD5i), EC 1.1.1.35
   (S)-3-Hydroxydodecanoyl-CoA + NAD+ => 3-Oxododecanoyl-CoA + H+ + NADH  (cytosol)
   Genes: WP_011770880.1

55. 3-hydroxyacyl-CoA dehydrogenase (3-oxooctadecanoyl-CoA), peroxisomal (HACD8), EC 1.1.1.35
   3-Oxooctadecanoyl-CoA + H+ + NADH <=> (S)-3-Hydroxyoctadecanoyl-CoA + NAD+  (cytosol)
   Genes: WP_011770880.1

56. 3-hydroxyacyl-CoA dehydrogenase (3-oxooctadecanoyl-CoA) (HACD8i), EC 1.1.1.35
   (S)-3-Hydroxyoctadecanoyl-CoA + NAD+ => 3-Oxooctadecanoyl-CoA + H+ + NADH  (cytosol)
   Genes: WP_011770880.1

Genes: WP_011769071.1, WP_041766498.1, WP_041767246.1, WP_011770879.1, WP_011769489.1, WP_011770320.1, WP_011769492.1, WP_011769603.1, WP_011771227.1, WP_011770880.1, WP_011769493.1, WP_011769491.1, WP_011771887.1, WP_011771888.1, WP_011769490.1, WP_011771885.1, WP_011768621.1, WP_011769268.1, WP_011770303.1